Glycolysis in Saliniradius amylolyticus HMF8227

Genome GCF_003143555.1 (Gammaproteobacteria); 11 of 18 orthologous groups present.

- Glk, Glucokinase (COG0837; EC 2.7.1.2): HMF8227_RS08290 (WP_109339739.1, 319 aa)
  D-glucose + ATP = D-glucose 6-phosphate + ADP + H(+)
- Pgi, Glucose-6-phosphate isomerase (COG0166; EC 5.3.1.9): HMF8227_RS12080 (WP_109340417.1, 546 aa)
  alpha-D-glucose 6-phosphate = beta-D-fructose 6-phosphate
- PfkA, 6-phosphofructokinase, ATP- or PPi-dependent (COG0205; EC 2.7.1.11;EC 2.7.1.90): HMF8227_RS07895 (WP_109339665.1, 335 aa)
  beta-D-fructose 6-phosphate + ATP = beta-D-fructose 1,6-bisphosphate + ADP + H(+); beta-D-fructose 6-phosphate + diphosphate = beta-D-fructose 1,6-bisphosphate + phosphate + H(+)
- RbsK, 6-phosphofructokinase, ribokinase family (COG0524; EC 2.7.1.11): HMF8227_RS01190 (WP_109338439.1, 295 aa), HMF8227_RS07545 (WP_239421232.1, 331 aa), HMF8227_RS10390 (WP_109340112.1, 312 aa), HMF8227_RS12595 (WP_109341112.1, 333 aa), HMF8227_RS12910 (WP_109340570.1, 311 aa)
  beta-D-fructose 6-phosphate + ATP = beta-D-fructose 1,6-bisphosphate + ADP + H(+)
- Fba1, Fructose bisphosphate aldolase, class I (COG3588; EC 4.1.2.13): HMF8227_RS03115 (WP_109338791.1, 299 aa)
  beta-D-fructose 1,6-bisphosphate = D-glyceraldehyde 3-phosphate + dihydroxyacetone phosphate
- TpiA, Triosephosphate isomerase (COG0149; EC 5.3.1.1): HMF8227_RS05140 (WP_109339157.1, 249 aa)
  D-glyceraldehyde 3-phosphate = dihydroxyacetone phosphate
- GapA, Glyceraldehyde-3-phosphate dehydrogenase (COG0057; EC 1.2.1.12): HMF8227_RS03105 (WP_109338789.1, 336 aa), HMF8227_RS08385 (WP_109339758.1, 486 aa), HMF8227_RS08415 (WP_109339762.1, 335 aa)
  D-glyceraldehyde 3-phosphate + phosphate + NAD(+) = (2R)-3-phospho-glyceroyl phosphate + NADH + H(+)
- Pgk, 3-phosphoglycerate kinase (COG0126; EC 2.7.2.3): HMF8227_RS03110 (WP_109338790.1, 392 aa)
  (2R)-3-phosphoglycerate + ATP = (2R)-3-phospho-glyceroyl phosphate + ADP
- GpmI, Phosphoglycerate mutase, BPG-independent (COG0696; EC 5.4.2.12): HMF8227_RS13795 (WP_109340735.1, 509 aa)
  (2R)-2-phosphoglycerate = (2R)-3-phosphoglycerate
- Eno, Enolase (COG0148; EC 4.2.1.11): HMF8227_RS10315 (WP_109340097.1, 430 aa)
  (2R)-2-phosphoglycerate = phosphoenolpyruvate + H2O
- PykF, Pyruvate kinase (COG0469; EC 2.7.1.40): HMF8227_RS08315 (WP_109339744.1, 478 aa)
  pyruvate + ATP = phosphoenolpyruvate + ADP + H(+)
Not found in this genome: Hxk (COG5026), OxdD (COG2140), Pfk2 (COG4809), Fba (COG0191), FbaB (COG1830), GpmA (COG0588), ApgM (COG3635)
